Path2Models BMID000000142580: Histidine metabolism
Organism: Thermus sp. CCB_US3_UF1
10 reactions and 11 genes.
The model assigns no subsystems; reactions are grouped by the KEGG pathway of their KEGG reaction, so a group may be only a fragment of its pathway. Arrows are two-way because the pipeline did not curate directions.

1. 1-(5-phospho-D-ribosyl)-ATP:diphosphate phospho-alpha-D-ribosyl-transferase (MNXR55088_i), EC 2.4.2.17
   ATP + 5-phosphoribosyl diphosphate <=> diphosphate(3-) + 1-(5-phospho-D-ribosyl)-ATP  (intracellular)
   Genes: TCCBUS3UF1_18620 or TCCBUS3UF1_18630

2. Phosphoribosyl-ATP pyrophosphohydrolase (MNXR4426_i), EC 3.6.1.31
   H(+) + diphosphate(3-) + 1-(5-phosphoribosyl)-5'-AMP <=> 1-(5-phospho-D-ribosyl)-ATP + H2O  (intracellular)
   Genes: TCCBUS3UF1_16580

3. 5-Amino-2-oxopentanoate:2-oxoglutarate aminotransferase (MNXR31722_i), EC 2.6.1.9
   3-(imidazol-4-yl)-2-oxopropyl phosphate(2-) + L-glutamate <=> L-histidinol phosphate(1-) + 2-oxoglutarate  (intracellular)
   Genes: TCCBUS3UF1_13400 or TCCBUS3UF1_7650

4. L-Histidinol-phosphate phosphohydrolase (MNXR2969_i), EC 3.1.3.15
   L-histidinol(1+) + phosphate <=> L-histidinol phosphate(1-) + H2O  (intracellular)
   Genes: TCCBUS3UF1_21250

5. D-erythro-1-(Imidazol-4-yl)glycerol 3-phosphate hydro-lyase (MNXR3090_i), EC 4.2.1.19
   3-(imidazol-4-yl)-2-oxopropyl phosphate(2-) + H2O <=> D-erythro-1-(imidazol-4-yl)glycerol 3-phosphate(2-)  (intracellular)
   Genes: TCCBUS3UF1_7660

6. R04558 (MNXR31741_i), EC 2.4.2.-, 4.1.3.-
   H(+) + D-erythro-1-(imidazol-4-yl)glycerol 3-phosphate(2-) + 5-amino-1-(5-phospho-D-ribosyl)imidazole-4-carboxamide(2-) + L-glutamate <=> 5-[(5-phospho-1-deoxy-D-ribulos-1-ylimino)methylamino]-1-(5-phospho-D-ribosyl)imidazole-4-carboxamide + L-glutamine zwitterion  (intracellular)
   Genes: TCCBUS3UF1_16570 or TCCBUS3UF1_7670

7. N-(5'-Phospho-D-ribosylformimino)-5-amino-1- (5''-phospho-D-ribosyl)-4-imidazolecarboxamide ketol-isomerase (MNXR4439_i), EC 5.3.1.16
   1-(5-phospho-D-ribosyl)-5-[(5-phospho-D-ribosylamino)methylideneamino]imidazole-4-carboxamide(4-) <=> 5-[(5-phospho-1-deoxy-D-ribulos-1-ylimino)methylamino]-1-(5-phospho-D-ribosyl)imidazole-4-carboxamide  (intracellular)
   Genes: TCCBUS3UF1_9760

8. 1-(5-phospho-D-ribosyl)-AMP 1,6-hydrolase (MNXR4424_i), EC 3.5.4.19
   1-(5-phospho-D-ribosyl)-5-[(5-phospho-D-ribosylamino)methylideneamino]imidazole-4-carboxamide(4-) <=> 1-(5-phosphoribosyl)-5'-AMP + H2O  (intracellular)
   Genes: TCCBUS3UF1_16580

9. L-histidinal:NAD+ oxidoreductase (MNXR59227_i), EC 1.1.1.23
   H2O + L-histidinal + NAD(+) <=> 2 H(+) + NADH(2-) + L-histidine zwitterion  (intracellular)
   Genes: TCCBUS3UF1_15030

10. L-Histidinol:NAD+ oxidoreductase (MNXR58251_i), EC 1.1.1.23
   H(+) + NADH(2-) + L-histidinal <=> L-histidinol(1+) + NAD(+)  (intracellular)
   Genes: TCCBUS3UF1_15030